Organism: Anaerovibrio slackiae. Proteins placed by automatic annotation (unreviewed entries).

Sub-pathway: 1-deoxy-D-xylulose 5-phosphate from D-glyceraldehyde 3-phosphate and pyruvate
Step 1 of 1: 1-deoxy-D-xylulose-5-phosphate synthase (EC 2.2.1.7). Genes: dxs (FYJ84_09035, A0A6I2UEH9)
  D-glyceraldehyde 3-phosphate + pyruvate + H(+) = 1-deoxy-D-xylulose 5-phosphate + CO2 [RHEA:12605]

Pathway: 1-deoxy-D-xylulose 5-phosphate biosynthesis (metabolic intermediate biosynthesis) in Anaerovibrio slackiae.
